L-tryptophan biosynthesis in Salinispira pacifica

Class: Amino-acid biosynthesis. Proteins placed by automatic annotation (unreviewed entries).

Sub-pathway: L-tryptophan from chorismate
Step 1 of 5: anthranilate synthase (EC 4.1.3.27). Genes: trpE (L21SP2_0194, V5WCV0)
  chorismate + L-glutamine = anthranilate + pyruvate + L-glutamate + H(+) [RHEA:21732]
Step 2 of 5: anthranilate phosphoribosyltransferase (EC 2.4.2.18). Genes: trpD (L21SP2_0195, V5WDK3)
  N-(5-phospho-beta-D-ribosyl)anthranilate + diphosphate = 5-phospho-alpha-D-ribose 1-diphosphate + anthranilate [RHEA:11768]
Step 5 of 5: tryptophan synthase (EC 4.2.1.20). Genes: trpB (L21SP2_0198, V5WDF7), trpA (L21SP2_0199, V5WEP5)
  (1S,2R)-1-C-(indol-3-yl)glycerol 3-phosphate + L-serine = D-glyceraldehyde 3-phosphate + L-tryptophan + H2O [RHEA:10532]
